23S rRNA modification in Rivularia PCC 7116

Genome GCF_000316665.1 (Cyanobacteriota); 5 of 12 orthologous groups present.

- RlmL, 23S rRNA G2445 N2-methylase RlmL (COG0116; EC 2.1.1.173): RIV7116_RS06160 (WP_015117416.1, 374 aa)
  guanosine(2445) in 23S rRNA + S-adenosyl-L-methionine = N(2)-methylguanosine(2445) in 23S rRNA + S-adenosyl-L-homocysteine + H(+)
- RlmN, 23S rRNA A2503 and tRNA A37 adenine C2-methylase RlmN (COG0820; EC 2.1.1.192): RIV7116_RS07400 (WP_015117665.1, 373 aa)
  (1) adenosine(2503) in 23S rRNA + 2 reduced [2Fe-2S]-[ferredoxin] + 2 S-adenosyl-L-methionine = 2-methyladenosine(2503) in 23S rRNA + 5'-deoxyadenosine + L-methionine + 2 oxidized [2Fe-2S]-[ferredoxin] + S-adenosyl-L-homocysteine. (2) adenosine(37) in tRNA + 2 reduced [2Fe-2S]-[ferredoxin] + 2 S-adenosyl-L-methionine = 2-methyladenosine(37) in tRNA + 5'-deoxyadenosine + L-methionine + 2 oxidized [2Fe-2S]-[ferredoxin] + S-adenosyl-L-homocysteine
- RlhA, 23S rRNA C2501 and tRNA U34 5'-hydroxylation protein RlhA/YrrN/YrrO (COG0826): RIV7116_RS05560 (WP_015117296.1, 856 aa)
- RluA, 23S rRNA- or tRNA-specific pseudouridine synthase RluA (COG0564; EC 5.4.99.28;EC 5.4.99.29): RIV7116_RS17260 (WP_015119588.1, 309 aa), RIV7116_RS24815 (WP_015121078.1, 642 aa)
  uridine(32) in tRNA = pseudouridine(32) in tRNA; uridine(746) in 23S rRNA = pseudouridine(746) in 23S rRNA
- MrnC, 23S rRNA maturation mini-RNase III (COG1939; EC 3.1.26.-): RIV7116_RS22445 (WP_015120613.1, 160 aa)
Not found in this genome: RlmE (COG0293), RlmF (COG3129), RlmH (COG1576), RlmJ (COG2961), RlmK (COG1092), RlmM (COG2933), YhaM (COG3481)
